Peptidoglycan biosynthesis in Burkholderia territorii

Class: Cell wall biogenesis. Proteins placed by automatic annotation (unreviewed entries).

Member: D-alanine--D-alanine ligase (EC 6.3.2.4). Genes: ddl (WT27_27050, A0A102G053)
  2 D-alanine + ATP = D-alanyl-D-alanine + ADP + phosphate + H(+) [RHEA:11224]
Member: UDP-N-acetylmuramate dehydrogenase (EC 1.3.1.98). Genes: murB (WT27_24645, A0A105VYT5)
  UDP-N-acetyl-alpha-D-muramate + NADP(+) = UDP-N-acetyl-3-O-(1-carboxyvinyl)-alpha-D-glucosamine + NADPH + H(+) [RHEA:12248]
Member: glutamate racemase (EC 5.1.1.3). Genes: murI (WT27_05205, A0A105VH14)
  L-glutamate = D-glutamate [RHEA:12813]
Member: UDP-N-acetylmuramoyl-L-alanine--D-glutamate ligase (EC 6.3.2.9). Genes: murD (WT27_27070, A0A106DG54)
  UDP-N-acetyl-alpha-D-muramoyl-L-alanine + D-glutamate + ATP = UDP-N-acetyl-alpha-D-muramoyl-L-alanyl-D-glutamate + ADP + phosphate + H(+) [RHEA:16429]
Member: UDP-N-acetylglucosamine 1-carboxyvinyltransferase (EC 2.5.1.7). Genes: murA (WT27_10085, A0A119AR62)
  phosphoenolpyruvate + UDP-N-acetyl-alpha-D-glucosamine = UDP-N-acetyl-3-O-(1-carboxyvinyl)-alpha-D-glucosamine + phosphate [RHEA:18681]
Member: UDP-N-acetylmuramate--L-alanine ligase (EC 6.3.2.8). Genes: murC (WT27_27055, A0A106DG51)
  UDP-N-acetyl-alpha-D-muramate + L-alanine + ATP = UDP-N-acetyl-alpha-D-muramoyl-L-alanine + ADP + phosphate + H(+) [RHEA:23372]
Member: UDP-N-acetylmuramoyl-L-alanyl-D-glutamate--2,6-diaminopimelate ligase (EC 6.3.2.13). Genes: murE (WT27_27085, A0A104P5Y6)
  UDP-N-acetyl-alpha-D-muramoyl-L-alanyl-D-glutamate + meso-2,6-diaminopimelate + ATP = UDP-N-acetyl-alpha-D-muramoyl-L-alanyl-gamma-D-glutamyl-meso-2,6-diaminopimelate + ADP + phosphate + H(+) [RHEA:23676]
Member: peptidoglycan glycosyltransferase (EC 2.4.99.28). Genes: mrdB (WT27_22530, A0A104CRY8), mtgA (WT27_26795, A0A105VVK4), WT27_01975 (A0A106DGS3), WT27_25190 (A0A106DJZ1), WT27_30015 (A0A106EC19), WT27_02935 (A0A106EFG5), ftsW (WT27_27065, A0A107QE37), WT27_01205 (A0A119ANG5), WT27_11285 (A0A119DPP5)
  [GlcNAc-(1->4)-Mur2Ac(oyl-L-Ala-gamma-D-Glu-L-Lys-D-Ala-D-Ala)](n)-di-trans,octa-cis-undecaprenyl diphosphate + beta-D-GlcNAc-(1->4)-Mur2Ac(oyl-L-Ala-gamma-D-Glu-L-Lys-D-Ala-D-Ala)-di-trans,octa-cis-undecaprenyl diphosphate = [GlcNAc-(1->4)-Mur2Ac(oyl-L-Ala-gamma-D-Glu-L-Lys-D-Ala-D-Ala)](n+1)-di-trans,octa-cis-undecaprenyl diphosphate + di-trans,octa-cis-undecaprenyl diphosphate + H(+) [RHEA:23708]
Member: UDP-N-acetylmuramoyl-tripeptide--D-alanyl-D-alanine ligase (EC 6.3.2.10). Genes: murF (WT27_27080, A0A105VVQ3)
  D-alanyl-D-alanine + UDP-N-acetyl-alpha-D-muramoyl-L-alanyl-gamma-D-glutamyl-meso-2,6-diaminopimelate + ATP = UDP-N-acetyl-alpha-D-muramoyl-L-alanyl-gamma-D-glutamyl-meso-2,6-diaminopimeloyl-D-alanyl-D-alanine + ADP + phosphate + H(+) [RHEA:28374]
Member: phospho-N-acetylmuramoyl-pentapeptide-transferase (EC 2.7.8.13). Genes: mraY (WT27_27075, A0A125D709)
  UDP-N-acetyl-alpha-D-muramoyl-L-alanyl-gamma-D-glutamyl-meso-2,6-diaminopimeloyl-D-alanyl-D-alanine + di-trans,octa-cis-undecaprenyl phosphate = di-trans,octa-cis-undecaprenyl diphospho-N-acetyl-alpha-D-muramoyl-L-alanyl-D-glutamyl-meso-2,6-diaminopimeloyl-D-alanyl-D-alanine + UMP [RHEA:28386]
Member: undecaprenyldiphospho-muramoylpentapeptide beta-N-acetylglucosaminyltransferase (EC 2.4.1.227). Genes: murG (WT27_27060, A0A106DG87)
  di-trans,octa-cis-undecaprenyl diphospho-N-acetyl-alpha-D-muramoyl-L-alanyl-D-glutamyl-meso-2,6-diaminopimeloyl-D-alanyl-D-alanine + UDP-N-acetyl-alpha-D-glucosamine = di-trans,octa-cis-undecaprenyl diphospho-[N-acetyl-alpha-D-glucosaminyl-(1->4)]-N-acetyl-alpha-D-muramoyl-L-alanyl-D-glutamyl-meso-2,6-diaminopimeloyl-D-alanyl-D-alanine + UDP + H(+) [RHEA:31227]
Other members. Genes: WT27_21050 (A0A105UVJ1), ftsI (WT27_30610, A0A105VPK3), ftsI (WT27_27090, A0A105VVQ2), mrdA (WT27_22535, A0A106DFQ3), murJ (WT27_07085, A0A119DFS0)
